Regulon: Cagra.2007s0008 targets
Species: Capsella grandiflora
Database: PlantRegMap
Method: promoter motif matches that lie in conserved elements or pass the FunTFBS conservation filter

Targets with a functional binding site (FunTFBS) (48):
Cagra.0050s0134, Cagra.0096s0066, Cagra.0133s0026, Cagra.0133s0074, Cagra.0402s0065, Cagra.0402s0066, Cagra.0430s0021, Cagra.0434s0050, Cagra.0434s0051, Cagra.0578s0010, Cagra.0664s0076, Cagra.0698s0004, Cagra.0736s0030, Cagra.0824s0132, Cagra.0853s0006, Cagra.0909s0003, Cagra.1110s0004, Cagra.1261s0003, Cagra.1305s0012, Cagra.1398s0041, Cagra.1456s0003, Cagra.1508s0111, Cagra.1636s0004, Cagra.1671s0180, Cagra.1671s0340,
Cagra.1671s0359, Cagra.1822s0007, Cagra.1961s0016, Cagra.1968s0122, Cagra.2064s0002, Cagra.2097s0011, Cagra.2350s0065, Cagra.3304s0003, Cagra.3834s0002, Cagra.4095s0002, Cagra.4239s0006, Cagra.4290s0023, Cagra.4354s0028, Cagra.4354s0029, Cagra.4396s0027, Cagra.4586s0008, Cagra.4909s0029, Cagra.5414s0041, Cagra.5641s0002, Cagra.5641s0020, Cagra.6049s0005, Cagra.6748s0009, Cagra.8477s0007

Targets with a motif in a conserved element (472):
Cagra.1671s0139 Cagra.1725s0078 Cagra.3356s0073 Cagra.2364s0001 Cagra.0448s0055 Cagra.0402s0052 Cagra.0779s0016 Cagra.0216s0043 Cagra.1695s0004 Cagra.1629s0066 Cagra.0133s0101 Cagra.1744s0013 Cagra.0380s0074 Cagra.4395s0022 Cagra.4395s0176 Cagra.0612s0088 Cagra.4396s0062 Cagra.1336s0014 Cagra.1131s0026 Cagra.15822s0015 Cagra.1952s0026 Cagra.11101s0003 Cagra.0946s0032 Cagra.6254s0022 Cagra.0712s0029
Cagra.21839s0002 Cagra.4396s0074 Cagra.5954s0004 Cagra.1961s0027 Cagra.4093s0028 Cagra.6160s0026 Cagra.0007s0003 Cagra.1671s0343 Cagra.12398s0004 Cagra.1317s0038 Cagra.0380s0088 Cagra.0094s0015 Cagra.1671s0164 Cagra.0288s0010 Cagra.0003s0014 Cagra.0568s0135 Cagra.0716s0087 Cagra.0824s0004 Cagra.0483s0091 Cagra.1365s0083 Cagra.3501s0011 Cagra.5120s0006 Cagra.1626s0040 Cagra.0050s0126 Cagra.0690s0048
Cagra.3501s0066 Cagra.4290s0005 Cagra.14002s0005 Cagra.4169s0014 Cagra.0844s0031 Cagra.0050s0115 Cagra.1671s0285 Cagra.0448s0054 Cagra.0454s0014 Cagra.2636s0004 Cagra.1202s0007 Cagra.0007s0066 Cagra.3346s0007 Cagra.4222s0013 Cagra.2108s0002 Cagra.0404s0012 Cagra.7167s0003 Cagra.1597s0018 Cagra.0753s0034 Cagra.3517s0048 Cagra.10015s0001 Cagra.2636s0029 Cagra.0712s0028 Cagra.2097s0023 Cagra.3957s0006
Cagra.1884s0001 Cagra.1157s0003 Cagra.0951s0002 Cagra.2471s0019 Cagra.0542s0058 Cagra.2310s0015 Cagra.0430s0008 Cagra.3745s0002 Cagra.6845s0024 Cagra.4190s0013 Cagra.6777s0014 Cagra.0050s0110 Cagra.2175s0034 Cagra.0342s0037 Cagra.2897s0015 Cagra.0686s0023 Cagra.5905s0010 Cagra.1658s0002 Cagra.5494s0006 Cagra.1336s0012 Cagra.7354s0009 Cagra.0686s0009 Cagra.0568s0117 Cagra.6745s0014 Cagra.4214s0004
Cagra.1822s0016 Cagra.2493s0002 Cagra.0812s0004 Cagra.0666s0031 Cagra.3501s0170 Cagra.4694s0009 Cagra.3706s0011 Cagra.0664s0077 Cagra.2383s0005 Cagra.7529s0001 Cagra.1317s0015 Cagra.0751s0014 Cagra.0133s0100 Cagra.1953s0001 Cagra.0799s0019 Cagra.7254s0015 Cagra.1642s0054 Cagra.0259s0005 Cagra.0050s0120 Cagra.1671s0383 Cagra.0549s0004 Cagra.3784s0003 Cagra.2527s0006 Cagra.4006s0039 Cagra.0568s0163
Cagra.7127s0007 Cagra.6777s0001 Cagra.1671s0209 Cagra.1707s0009 Cagra.1670s0030 Cagra.6197s0003 Cagra.9217s0033 Cagra.15542s0002 Cagra.0007s0024 Cagra.2774s0005 Cagra.4031s0043 Cagra.2438s0042 Cagra.0447s0009 Cagra.0259s0010 Cagra.2104s0009 Cagra.3834s0011 Cagra.4694s0013 Cagra.2848s0090 Cagra.10221s0023 Cagra.0878s0005 Cagra.2310s0003 Cagra.3517s0057 Cagra.14069s0002 Cagra.1742s0041 Cagra.0179s0036
Cagra.0897s0020 Cagra.1822s0032 Cagra.4247s0005 Cagra.1508s0062 Cagra.1268s0044 Cagra.1671s0210 Cagra.2623s0008 Cagra.1365s0127 Cagra.0342s0051 Cagra.0568s0001 Cagra.4306s0011 Cagra.2238s0042 Cagra.1451s0010 Cagra.7365s0002 Cagra.5627s0006 Cagra.0876s0018 Cagra.10427s0014 Cagra.0483s0060 Cagra.8320s0002 Cagra.1383s0060 Cagra.8641s0006 Cagra.0210s0014 Cagra.0427s0008 Cagra.1695s0031 Cagra.3060s0004
Cagra.2186s0001 Cagra.1671s0027 Cagra.1671s0338 Cagra.4306s0007 Cagra.2495s0009 Cagra.0897s0019 Cagra.1642s0029 Cagra.0925s0040 Cagra.2238s0092 Cagra.4669s0003 Cagra.0086s0052 Cagra.3262s0020 Cagra.1841s0001 Cagra.4031s0016 Cagra.6197s0021 Cagra.2315s0012 Cagra.2238s0028 Cagra.4909s0048 Cagra.3756s0007 Cagra.8346s0008 Cagra.0716s0048 Cagra.0050s0071 Cagra.1451s0009 Cagra.0650s0010 Cagra.3706s0010
Cagra.4698s0001 Cagra.5146s0005 Cagra.1968s0090 Cagra.3631s0012 Cagra.4138s0040 Cagra.4395s0142 Cagra.2935s0001 Cagra.13498s0001 Cagra.1225s0034 Cagra.1226s0108 Cagra.1301s0014 Cagra.0844s0008 Cagra.1268s0035 Cagra.4395s0132 Cagra.2623s0009 Cagra.0914s0002 Cagra.7393s0015 Cagra.5575s0009 Cagra.0004s0027 Cagra.4456s0013 Cagra.0605s0061 Cagra.0147s0052 Cagra.0456s0008 Cagra.1838s0047 Cagra.4290s0022
Cagra.0686s0012 Cagra.0570s0036 Cagra.1742s0005 Cagra.0926s0029 Cagra.1225s0086 Cagra.1504s0006 Cagra.2637s0012 Cagra.1718s0009 Cagra.0248s0008 Cagra.4239s0001 Cagra.1508s0154 Cagra.2564s0016 Cagra.1822s0091 Cagra.2848s0025 Cagra.14503s0001 Cagra.0086s0042 Cagra.10445s0008 Cagra.1917s0016 Cagra.15036s0045 Cagra.1671s0331 Cagra.6160s0001 Cagra.0812s0019 Cagra.3745s0008 Cagra.4849s0008 Cagra.5525s0001
Cagra.13056s0001 Cagra.2925s0018 Cagra.0537s0008 Cagra.0993s0060 Cagra.1504s0045 Cagra.2991s0032 Cagra.0846s0001 Cagra.0026s0071 Cagra.0239s0048 Cagra.0549s0002 Cagra.1043s0013 Cagra.1111s0035 Cagra.0946s0039 Cagra.0562s0003 Cagra.2623s0006 Cagra.9457s0004 Cagra.2622s0045 Cagra.1822s0015 Cagra.2175s0001 Cagra.5414s0049 Cagra.0417s0014 Cagra.1595s0035 Cagra.2315s0006 Cagra.0434s0023 Cagra.1725s0017
Cagra.1968s0068 Cagra.2471s0055 Cagra.1671s0339 Cagra.0820s0002 Cagra.4222s0009 Cagra.3418s0008 Cagra.0096s0060 Cagra.1232s0015 Cagra.4006s0031 Cagra.0483s0070 Cagra.0179s0029 Cagra.4031s0045 Cagra.1772s0021 Cagra.2243s0003 Cagra.0316s0040 Cagra.0562s0019 Cagra.8563s0001 Cagra.0649s0003 Cagra.0926s0124 Cagra.4082s0007 Cagra.2935s0008 Cagra.0086s0057 Cagra.0083s0003 Cagra.0769s0022 Cagra.2776s0020
Cagra.5163s0015 Cagra.3364s0006 Cagra.4093s0017 Cagra.1561s0014 Cagra.8287s0007 Cagra.0259s0011 Cagra.2098s0048 Cagra.1725s0002 Cagra.0050s0109 Cagra.0380s0008 Cagra.0202s0027 Cagra.1202s0010 Cagra.0568s0122 Cagra.2007s0053 Cagra.0084s0028 Cagra.3782s0012 Cagra.1838s0003 Cagra.1111s0027 Cagra.0410s0003 Cagra.0050s0096 Cagra.0878s0003 Cagra.1642s0078 Cagra.1361s0030 Cagra.3527s0055 Cagra.1671s0019
Cagra.0878s0007 Cagra.1968s0141 Cagra.1372s0034 Cagra.0917s0022 Cagra.3641s0012 Cagra.3145s0005 Cagra.6622s0003 Cagra.7354s0004 Cagra.3501s0173 Cagra.0495s0069 Cagra.2991s0059 Cagra.1226s0049 Cagra.1642s0053 Cagra.1043s0003 Cagra.5392s0004 Cagra.2097s0021 Cagra.5497s0015 Cagra.0993s0118 Cagra.3924s0007 Cagra.0891s0095 Cagra.2675s0005 Cagra.1613s0001 Cagra.1225s0124 Cagra.17706s0002 Cagra.1033s0014
Cagra.0056s0017 Cagra.0083s0002 Cagra.4396s0031 Cagra.4395s0015 Cagra.6767s0001 Cagra.2774s0002 Cagra.0380s0089 Cagra.0925s0043 Cagra.0779s0012 Cagra.2350s0096 Cagra.1671s0020 Cagra.0562s0017 Cagra.1914s0014 Cagra.2179s0019 Cagra.0380s0007 Cagra.0891s0097 Cagra.1695s0028 Cagra.0993s0002 Cagra.27134s0001 Cagra.1110s0005 Cagra.2637s0013 Cagra.15036s0059 Cagra.1569s0015 Cagra.1365s0126 Cagra.0050s0116
Cagra.0495s0066 Cagra.0946s0033 Cagra.1642s0026 Cagra.1226s0100 Cagra.2776s0013 Cagra.0736s0013 Cagra.0666s0037 Cagra.1508s0013 Cagra.2468s0006 Cagra.2238s0101 Cagra.1268s0022 Cagra.2197s0046 Cagra.1742s0021 Cagra.0753s0041 Cagra.3501s0106 Cagra.2991s0010 Cagra.0062s0035 Cagra.1043s0012 Cagra.8874s0002 Cagra.5118s0048 Cagra.4354s0011 Cagra.7352s0009 Cagra.8346s0007 Cagra.8005s0016 Cagra.0608s0013
Cagra.7654s0004 Cagra.0596s0023 Cagra.1508s0107 Cagra.4909s0013 Cagra.3631s0006 Cagra.5650s0013 Cagra.8967s0007 Cagra.0812s0005 Cagra.5954s0011 Cagra.4739s0018 Cagra.1433s0005 Cagra.3109s0002 Cagra.2519s0042 Cagra.0450s0011 Cagra.0342s0038 Cagra.2235s0039 Cagra.15036s0027 Cagra.3325s0012 Cagra.0891s0057 Cagra.2197s0038 Cagra.0147s0034 Cagra.3517s0019 Cagra.1632s0007 Cagra.0808s0010 Cagra.1613s0011
Cagra.1850s0020 Cagra.9785s0002 Cagra.2310s0013 Cagra.1981s0033 Cagra.0701s0010 Cagra.1150s0024 Cagra.0402s0042 Cagra.1632s0032 Cagra.3542s0005 Cagra.1194s0071 Cagra.0263s0018 Cagra.6420s0003 Cagra.5742s0014 Cagra.1850s0013 Cagra.0844s0037 Cagra.2481s0004 Cagra.10664s0002 Cagra.2350s0018 Cagra.0926s0123 Cagra.0084s0091 Cagra.2552s0006 Cagra.4205s0016 Cagra.3957s0005 Cagra.3930s0002 Cagra.0578s0022
Cagra.0133s0019 Cagra.1671s0158 Cagra.3501s0129 Cagra.0541s0002 Cagra.1508s0029 Cagra.0094s0025 Cagra.3930s0008 Cagra.0301s0035 Cagra.5120s0009 Cagra.4006s0006 Cagra.15822s0003 Cagra.1629s0080 Cagra.2515s0067 Cagra.2350s0076 Cagra.16771s0004 Cagra.1725s0016 Cagra.0154s0023 Cagra.7393s0005 Cagra.1968s0032 Cagra.8874s0006 Cagra.7654s0007 Cagra.1917s0015
